WALNUT_00017100 targets
Juglans regia, PlantRegMap

Method: promoter scan with the factor's binding motif, no further support

Genes with the motif in their promoter (73):
WALNUT_00001957, WALNUT_00001964, WALNUT_00003109, WALNUT_00003518, WALNUT_00003561, WALNUT_00003895, WALNUT_00004538, WALNUT_00004721, WALNUT_00004746, WALNUT_00004784, WALNUT_00004934, WALNUT_00004944, WALNUT_00004945, WALNUT_00005367, WALNUT_00005734, WALNUT_00007632, WALNUT_00007786, WALNUT_00008946, WALNUT_00009229, WALNUT_00009329, WALNUT_00009620, WALNUT_00009855, WALNUT_00010149, WALNUT_00010413, WALNUT_00010693,
WALNUT_00011105, WALNUT_00011136, WALNUT_00011905, WALNUT_00012117, WALNUT_00012138, WALNUT_00012200, WALNUT_00013190, WALNUT_00013952, WALNUT_00015175, WALNUT_00015176, WALNUT_00015357, WALNUT_00015566, WALNUT_00015644, WALNUT_00015754, WALNUT_00016523, WALNUT_00017623, WALNUT_00017766, WALNUT_00018173, WALNUT_00018388, WALNUT_00018563, WALNUT_00018716, WALNUT_00019320, WALNUT_00019446, WALNUT_00020075, WALNUT_00020238,
WALNUT_00020251, WALNUT_00020726, WALNUT_00021064, WALNUT_00022084, WALNUT_00022253, WALNUT_00023082, WALNUT_00023105, WALNUT_00023547, WALNUT_00024131, WALNUT_00024310, WALNUT_00025024, WALNUT_00025080, WALNUT_00025624, WALNUT_00025625, WALNUT_00025632, WALNUT_00027901, WALNUT_00028044, WALNUT_00028258, WALNUT_00028552, WALNUT_00029239, WALNUT_00029455, WALNUT_00030283, WALNUT_00032199
